EMBL GEMs Sulfurospirillum barnesii SES 3: Cofactor and Prosthetic Group Biosynthesis
Organism: Sulfurospirillum barnesii SES 3
104 reactions and 91 genes.
The model file names no subsystems; reactions are grouped by the subsystem or pathway that their identifiers have in BiGG, VMH, KEGG or MetaCyc, so a group may be only a fragment of its pathway.

reaction | equation | compartment | EC | gene rule | PMID
ADCL: 4-aminobenzoate synthase | 4-amino-4-deoxychorismate => 4-Aminobenzoate + H+ + Pyruvate | cytosol | 4.1.3.38 | WP_014769337.1 | -
DXPS: 1-deoxy-D-xylulose 5-phosphate synthase | Glyceraldehyde 3-phosphate + H+ + Pyruvate => CO2 + 1-deoxy-D-xylulose 5-phosphate | cytosol | 2.2.1.7 | WP_014768450.1 | -
DXPRIi: 1-deoxy-D-xylulose reductoisomerase | 1-deoxy-D-xylulose 5-phosphate + H+ + NADPH => 2-C-methyl-D-erythritol 4-phosphate + NADP+ | cytosol | 1.1.1.267 | WP_014770640.1 | -
MEPCT: 2-C-methyl-D-erythritol 4-phosphate cytidylyltransferase | 2-C-methyl-D-erythritol 4-phosphate + CTP + H+ => 4-(cytidine 5'-diphospho)-2-C-methyl-D-erythritol + Diphosphate | cytosol | 2.7.7.60 | WP_014769943.1 | -
CDPMEK: 4-(cytidine 5'-diphospho)-2-C-methyl-D-erythritol kinase | 4-(cytidine 5'-diphospho)-2-C-methyl-D-erythritol + ATP => 2-phospho-4-(cytidine 5'-diphospho)-2-C-methyl-D-erythritol + ADP + H+ | cytosol | 2.7.1.148 | WP_014769862.1 | -
MECDPS: 2-C-methyl-D-erythritol 2,4-cyclodiphosphate synthase | 2-phospho-4-(cytidine 5'-diphospho)-2-C-methyl-D-erythritol => 2-C-methyl-D-erythritol 2,4-cyclodiphosphate + CMP | cytosol | 4.6.1.12 | WP_014769943.1 | -
MECDPDH2: 2C-methyl-D-erythritol 2,4 cyclodiphosphate dehydratase | 2-C-methyl-D-erythritol 2,4-cyclodiphosphate + NADH => 1-hydroxy-2-methyl-2-(E)-butenyl 4-diphosphate + H2O + NAD+ | cytosol | - | WP_014770556.1 | -
DMPPS: 1-hydroxy-2-methyl-2-(E)-butenyl 4-diphosphate reductase (dmpp) | H+ + 1-hydroxy-2-methyl-2-(E)-butenyl 4-diphosphate + NADH => Dimethylallyl diphosphate + H2O + NAD+ | cytosol | 1.17.1.2 | WP_014768854.1 or WP_014768855.1 | -
DMATT: Dimethylallyltranstransferase | Dimethylallyl diphosphate + Isopentenyl diphosphate => Geranyl diphosphate + Diphosphate | cytosol | 2.5.1.1 | WP_014770203.1 | -
GRTT: Geranyltranstransferase | Geranyl diphosphate + Isopentenyl diphosphate => Farnesyl diphosphate + Diphosphate | cytosol | 2.5.1.10 | WP_014770203.1 | -
OCTDPS: Octaprenyl pyrophosphate synthase | Farnesyl diphosphate + 5 Isopentenyl diphosphate => All-trans-Octaprenyl diphosphate + 5 Diphosphate | cytosol | 2.5.1.90 | WP_014769555.1 | -
DHNAOT: 1,4-dihydroxy-2-naphthoate octaprenyltransferase | 1,4-Dihydroxy-2-naphthoate + All-trans-Octaprenyl diphosphate => 2-Demethylmenaquinone 8 + CO2 + H+ + Diphosphate | cytosol | - | - | -
AMMQT8_2: S-adenosylmethione:2-demethylmenaquinone methyltransferase | 2-Demethylmenaquinone 8 + S-Adenosyl-L-methionine => S-Adenosyl-L-homocysteine + H+ + Menaquinone 8 | cytosol | - | - | -
ASPO4: L-aspartate oxidase | L-Aspartate + Menaquinone 8 => H+ + Iminoaspartate + Menaquinol 8 | cytosol | - | WP_014768835.1 | -
QULNS: Quinolinate synthase | Dihydroxyacetone phosphate + Iminoaspartate => 2 H2O + Phosphate + Quinolinate | cytosol | 2.5.1.72 | WP_014768465.1 | -
NNDPR: Nicotinate-nucleotide diphosphorylase (carboxylating) | 2 H+ + 5-Phospho-alpha-D-ribose 1-diphosphate + Quinolinate => CO2 + Nicotinate D-ribonucleotide + Diphosphate | cytosol | 2.4.2.19 | WP_014768466.1 or WP_014770351.1 | -
HBZOPT: Hydroxybenzoate octaprenyltransferase | 4-Hydroxybenzoate + All-trans-Octaprenyl diphosphate => 3-Octaprenyl-4-hydroxybenzoate + Diphosphate | cytosol | 2.5.1.39 | WP_014768384.1 | -
OPHBDC: Octaprenyl-hydroxybenzoate decarboxylase | 3-Octaprenyl-4-hydroxybenzoate + H+ => 2-Octaprenylphenol + CO2 | cytosol | 4.1.1.98 | WP_014769489.1 or WP_014769549.1 | -
OPHHX: 2-Octaprenylphenol hydroxylase | 2-Octaprenylphenol + 0.5 O2 => 2-Octaprenyl-6-hydroxyphenol | cytosol | - | WP_014769283.1 | -
UDCPDPS: Undecaprenyl diphosphate synthase | Farnesyl diphosphate + 8 Isopentenyl diphosphate => 8 Diphosphate + Undecaprenyl diphosphate | cytosol | 2.5.1, 2.5.1.31, 2.5.1. | WP_014768687.1 | -
IPDPS: 1-hydroxy-2-methyl-2-(E)-butenyl 4-diphosphate reductase (ipdp) | H+ + 1-hydroxy-2-methyl-2-(E)-butenyl 4-diphosphate + NADH => H2O + Isopentenyl diphosphate + NAD+ | cytosol | 1.17.1.2 | WP_014768854.1 or WP_014768855.1 | -
PDX5PS: Pyridoxine 5'-phosphate synthase | 1-deoxy-D-xylulose 5-phosphate + NAD+ + O-Phospho-4-hydroxy-L-threonine => CO2 + H+ + 2 H2O + NADH + Pyridoxine 5'-phosphate + Phosphate | cytosol | - | WP_014769471.1 and WP_014769472.1 | -
PDX5POi: Pyridoxine 5'-phosphate oxidase | O2 + Pyridoxine 5'-phosphate => Hydrogen peroxide + Pyridoxal 5'-phosphate | cytosol | 1.4.3.5 | WP_014770453.1 | -
PYDXPP: Pyridoxal 5-phosphate phosphatase | H2O + Pyridoxal 5'-phosphate => Phosphate + Pyridoxal | cytosol | 3.1.3.74 | WP_014768318.1 | -
PYDXK: Pyridoxal kinase | ATP + Pyridoxal => ADP + H+ + Pyridoxal 5'-phosphate | cytosol | 2.7.1.35 | WP_014768318.1 | -
PDXPP: Pyridoxine 5-phosphate phosphatase | H2O + Pyridoxine 5'-phosphate => Phosphate + Pyridoxine | cytosol | 3.1.3.74 | WP_014768318.1 | -
PYDXNK: Pyridoxine kinase | ATP + Pyridoxine => ADP + H+ + Pyridoxine 5'-phosphate | cytosol | 2.7.1.35 | WP_014768318.1 | -
THZPSN: Thiazole phosphate synthesis | ATP + L-Cysteine + 1-deoxy-D-xylulose 5-phosphate + L-Tyrosine => 4-Methyl-5-(2-phosphoethyl)-thiazole + L-Alanine + AMP + CO2 + H+ + H2O + Diphosphate + 4-Hydroxy-benzyl alcohol | cytosol | - | WP_014769710.1 | -
TMPPP: Thiamine-phosphate diphosphorylase | 2-Methyl-4-amino-5-hydroxymethylpyrimidine diphosphate + 4-Methyl-5-(2-phosphoethyl)-thiazole + H+ => Diphosphate + Thiamin monophosphate | cytosol | 2.5.1.3 | WP_014769046.1 | -
TMPK: Thiamine-phosphate kinase | ATP + Thiamin monophosphate => ADP + Thiamine diphosphate | cytosol | 2.7.4.16 | WP_014769257.1 | -
THZPSN3: Thiazole phosphate synthesis | ATP + Dehydroglycine + 1-deoxy-D-xylulose 5-phosphate + H+ + IscS with bound sulfur + NADPH => 4-Methyl-5-(2-phosphoethyl)-thiazole + AMP + CO2 + 2 H2O + IscS sulfur acceptor protein + NADP+ + Diphosphate | cytosol | - | (WP_014769304.1 and WP_014769712.1 and WP_014770445.1 and WP_014770522.1) or (WP_014769304.1 and WP_014770445.1 and WP_014770521.1 and WP_014770522.1) | -
ICYSDS: ISC Cysteine desulfuration | L-Cysteine + IscS sulfur acceptor protein => L-Alanine + IscS with bound sulfur | cytosol | - | WP_014770445.1 | -
I2FE2SR: ISC [2Fe-2S] regeneration | [2Fe-1S] desulfurated iron-sulfur cluster + IscS with bound sulfur + IscU scaffold protein => 4 H+ + IscS sulfur acceptor protein + IscU with bound [2Fe-2S] cluster | cytosol | - | WP_014770444.1 and WP_014770445.1 | -
I2FE2ST: ISC [2Fe-2S] Transfer | 4 H+ + IscU with bound [2Fe-2S] cluster => [2Fe-2S] iron-sulfur cluster + IscU scaffold protein | cytosol | - | WP_014770444.1 and WP_014770445.1 | -
BTS5: Biotin synthase | [2Fe-2S] iron-sulfur cluster + S-Adenosyl-L-methionine + Dethiobiotin => [2Fe-1S] desulfurated iron-sulfur cluster + Biotin + 5'-Deoxyadenosine + H+ + L-Methionine | cytosol | - | - | -
BTS3r: Biotin synthase | Dethiobiotin + 2 Sulfur <=> Biotin + Hydrogen sulfide | cytosol | 2.8.1.6 | - | -
5DOAN: 5'-deoxyadenosine nuclosidase | 5'-Deoxyadenosine + H2O => 5'-deoxyribose + Adenine | cytosol | - | - | -
MOADSUx: MoaD sulfuration (nadh, assumed) | IscS with bound sulfur + MoaD Protein with bound AMP + NADH => AMP + IscS sulfur acceptor protein + MoaD Protein with thiocarboxylate + NAD+ | cytosol | - | WP_014769936.1 and WP_014770445.1 | -
MPTS: Molybdopterin synthase | Cyclic pyranopterin monophosphate + Cu2+ + 2 MoaD Protein with thiocarboxylate => 5 H+ + 2 MoaD Protein with carboxylate + Molybdopterin | cytosol | - | - | -
MPTSS: Molybdopterin synthase sulfurylase | ATP + H+ + MoaD Protein with carboxylate => MoaD Protein with bound AMP + Diphosphate | cytosol | - | WP_014768427.1 or WP_014768734.1 or WP_014769938.1 or WP_041671829.1 | -
MPTAT: Molybdopterin adenylyltransferase | ATP + H+ + Molybdopterin => Adenylated molybdopterin + Diphosphate | cytosol | 2.7.7.75 | WP_014769565.1 | -
BMOCOS: Bis-molybdenum cofactor synthase | Molybdenum cofactor + Adenylated molybdopterin => AMP + Bis-molybdenum cofactor + Cu2+ | cytosol | - | WP_014768390.1 or WP_014769492.1 or WP_014770441.1 | -
BMOGDS1: Bis-molybdopterin guanine dinucleotide synthase (single GDP) | Bis-molybdenum cofactor + GTP + H+ => Bis-molybdopterin mono-guanine dinucleotide + Diphosphate | cytosol | - | WP_014768915.1 or WP_014770340.1 | -
BMOGDS2: Bis-molybdopterin guanine dinucleotide synthase | Bis-molybdopterin mono-guanine dinucleotide + GTP + H+ => Bis-molybdopterin guanine dinucleotide + Diphosphate | cytosol | - | WP_014768915.1 or WP_014770340.1 | -
MOCOS: Molybdenum cofactor synthase | 2 H+ + Molybdate + Adenylated molybdopterin => AMP + Cu2+ + H2O + Molybdenum cofactor | cytosol | - | WP_014768390.1 or WP_014769492.1 or WP_014770441.1 | -
AMPMS: 4-amino-2-methyl-5-phosphomethylpyrimidine synthetase | 5-amino-1-(5-phospho-D-ribosyl)imidazole + H2O => 4-Amino-2-methyl-5-phosphomethylpyrimidine + 2 Formate + 4 H+ | cytosol | - | WP_014768791.1 | -
PMPK: Phosphomethylpyrimidine kinase | 4-Amino-2-methyl-5-phosphomethylpyrimidine + ATP => 2-Methyl-4-amino-5-hydroxymethylpyrimidine diphosphate + ADP | cytosol | 2.7.4.7 | WP_014769265.1 | -
AMPMS2: 4-amino-2-methyl-5-phosphomethylpyrimidine synthetase | 5-amino-1-(5-phospho-D-ribosyl)imidazole + H2O + NAD+ => 4-Amino-2-methyl-5-phosphomethylpyrimidine + 2 Formate + 3 H+ + NADH | cytosol | - | WP_014768791.1 | -
APRAUR: 5-amino-6-(5-phosphoribosylamino)uracil reductase | 5-Amino-6-(5'-phosphoribosylamino)uracil + H+ + NADPH => 5-Amino-6-(5'-phosphoribitylamino)uracil + NADP+ | cytosol | 1.1.1.193 | WP_014768478.1 | -
PMDPHT: Pyrimidine phosphatase | 5-Amino-6-(5'-phosphoribitylamino)uracil + H2O => 4-(1-D-Ribitylamino)-5-aminouracil + Phosphate | cytosol | 3.1.3.- | - | -
RBFSa: Riboflavin synthase | 4-(1-D-Ribitylamino)-5-aminouracil + 3,4-dihydroxy-2-butanone 4-phosphate => 6,7-Dimethyl-8-(1-D-ribityl)lumazine + 2 H2O + Phosphate | cytosol | 2.5.1.78 | WP_014769989.1 and WP_014770075.1 | -
RBFSb: Riboflavin synthase | 2 6,7-Dimethyl-8-(1-D-ribityl)lumazine => 4-(1-D-Ribitylamino)-5-aminouracil + Riboflavin | cytosol | 2.5.1.9 | WP_014769989.1 and WP_014770075.1 | -
RBFK: Riboflavin kinase | ATP + Riboflavin => ADP + FMN + H+ | cytosol | 2.7.1.26 | WP_014769597.1 | -
FMNAT: FMN adenylyltransferase | ATP + FMN + H+ => FAD + Diphosphate | cytosol | 2.7.7.2 | WP_014769597.1 | -
FMNRx: FMN reductase | FMN + H+ + NADH => Reduced FMN + NAD+ | cytosol | 1.5.1.42 | - | -
ASP1DC: Aspartate 1-decarboxylase | L-Aspartate + H+ => Beta-Alanine + CO2 | cytosol | 4.1.1.15 | WP_014770206.1 | -
PANTS: Pantothenate synthase | Beta-Alanine + ATP + (R)-Pantoate => AMP + H+ + (R)-Pantothenate + Diphosphate | cytosol | 6.3.2.1 | WP_014768679.1 | -
PNTK: Pantothenate kinase | ATP + (R)-Pantothenate => D-4'-Phosphopantothenate + ADP + H+ | cytosol | 2.7.1.33 | WP_014768831.1 | -
ASPO3: L-aspartate oxidase | L-Aspartate + Ubiquinone-8 => H+ + Iminoaspartate + Ubiquinol-8 | cytosol | - | WP_014768835.1 | -
ASPO5: L-aspartate oxidase | L-Aspartate + Fumarate => H+ + Iminoaspartate + Succinate | cytosol | 1.5.99 | WP_014768835.1 | -
ASPO6: L-aspartate oxidase | L-Aspartate + O2 => H+ + Hydrogen peroxide + Iminoaspartate | cytosol | 1.4.3.16 | WP_014768835.1 | -
BTS2: Biotin synthase (ala-L producing) | L-Cysteine + Dethiobiotin => L-Alanine + Biotin + 2 H+ | cytosol | - | WP_014770599.1 | -
CPMPS: Cyclic pyranopterin monophosphate synthase | GTP + H2O => Cyclic pyranopterin monophosphate + Diphosphate | cytosol | 4.1.99.18 | - | -
DB4PS: 3,4-Dihydroxy-2-butanone-4-phosphate synthase | D-Ribulose 5-phosphate => 3,4-dihydroxy-2-butanone 4-phosphate + Formate + H+ | cytosol | 4.1.99.12 | WP_014768510.1 or WP_014768623.1 or WP_014769158.1 | -
DHFS: Dihydrofolate synthase | ATP + Dihydropteroate + L-Glutamate => ADP + 7,8-Dihydrofolate + H+ + Phosphate | cytosol | 6.3.2.17 | WP_014769847.1 | -
DHFR: Dihydrofolate reductase | 7,8-Dihydrofolate + H+ + NADPH <=> NADP+ + 5,6,7,8-Tetrahydrofolate | cytosol | 1.5.1.3 | - | -
E4PD: Erythrose 4-phosphate dehydrogenase | D-Erythrose 4-phosphate + H2O + NAD+ <=> 4-Phospho-D-erythronate + 2 H+ + NADH | cytosol | 1.2.1.72 | WP_014768664.1 | -
PERD: Erythronate 4-phosphate (4per) dehydrogenase | 4-Phospho-D-erythronate + NAD+ <=> H+ + NADH + 2-Oxo-3-hydroxy-4-phosphobutanoate | cytosol | 1.1.1.290 | - | -
OHPBAT: O-Phospho-4-hydroxy-L-threonine:2-oxoglutarate aminotransferase | L-Glutamate + 2-Oxo-3-hydroxy-4-phosphobutanoate <=> 2-Oxoglutarate + O-Phospho-4-hydroxy-L-threonine | cytosol | 2.6.1.52 | - | -
GDPDPK: GDP diphosphokinase | ATP + GDP => AMP + H+ + Guanosine 3',5'-bis(diphosphate) | cytosol | 2.7.6.5 | WP_014768887.1 | -
PPGPPDP: Guanosine-3',5'-bis(diphosphate) 3'-diphosphatase | H2O + Guanosine 3',5'-bis(diphosphate) => GDP + Diphosphate | cytosol | 3.1.7.2 | - | -
GTHOr: Glutathione oxidoreductase | Oxidized glutathione + H+ + NADPH <=> 2 Reduced glutathione + NADP+ | cytosol | 1.8.1.7 | - | -
GTPCI: GTP cyclohydrolase I | GTP + H2O => 2-Amino-4-hydroxy-6-(erythro-1,2,3-trihydroxypropyl)dihydropteridine triphosphate + Formate + H+ | cytosol | 3.5.4.16 | WP_014768228.1 or WP_014770447.1 | -
DNTPPA: Dihydroneopterin triphosphate pyrophosphatase | 2-Amino-4-hydroxy-6-(erythro-1,2,3-trihydroxypropyl)dihydropteridine triphosphate + H2O => Dihydroneopterin monophosphate + H+ + Diphosphate | cytosol | 3.6.1.67 | WP_014769606.1 or WP_014769749.1 or WP_014770069.1 | -
DNMPPA: Dihydroneopterin monophosphate dephosphorylase | Dihydroneopterin monophosphate + H2O => Dihydroneopterin + Phosphate | cytosol | 3.6.1.- | WP_014769606.1 or WP_014769749.1 or WP_014770069.1 | -
GTPDPK: GTP diphosphokinase | ATP + GTP => AMP + Guanosine 3'-diphosphate 5'-triphosphate + H+ | cytosol | 2.7.6.5 | WP_014768887.1 | -
GTPDPDP: Guanosine-5'-triphosphate,3'-diphosphate diphosphatase | Guanosine 3'-diphosphate 5'-triphosphate + H2O => H+ + Phosphate + Guanosine 3',5'-bis(diphosphate) | cytosol | 3.6.1.40 | - | -
HMPK1: Hydroxymethylpyrimidine kinase (ATP) | 4-Amino-5-hydroxymethyl-2-methylpyrimidine + ATP => 4-Amino-2-methyl-5-phosphomethylpyrimidine + ADP + H+ | cytosol | 2.7.1.49 | WP_014768318.1 or WP_014769265.1 | -
MOHMT: 3-methyl-2-oxobutanoate hydroxymethyltransferase | 3-Methyl-2-oxobutanoate + H2O + 5,10-Methylenetetrahydrofolate => 2-Dehydropantoate + 5,6,7,8-Tetrahydrofolate | cytosol | 2.1.2.11 | WP_014768644.1 | -
DPR: 2-dehydropantoate 2-reductase | 2-Dehydropantoate + H+ + NADPH => NADP+ + (R)-Pantoate | cytosol | 1.1.1.169 | WP_014769104.1 | -
NADDP: NAD diphosphatase | H2O + NAD+ => AMP + 2 H+ + NMN | cytosol | 3.6.1.9 | WP_014769599.1 | -
NMNAT: Nicotinamide-nucleotide adenylyltransferase | ATP + H+ + NMN => NAD+ + Diphosphate | cytosol | 2.7.7.18 | WP_014768663.1 | -
NADK: NAD kinase | ATP + NAD+ => ADP + H+ + NADP+ | cytosol | 2.7.1.23 | WP_014768895.1 | -
NADS1: NAD synthase (nh3) | ATP + Deamino-NAD+ + Ammonium => AMP + H+ + NAD+ + Diphosphate | cytosol | 6.3.1.5 | WP_014769496.1 or WP_014769577.1 | -
NNAM: Nicotinamidase | H2O + Nicotinamide => Nicotinate + Ammonium | cytosol | 3.5.1.19 | WP_014768245.1 or WP_014770666.1 | -
PPCDC: Phosphopantothenoylcysteine decarboxylase | N-((R)-4-Phosphopantothenoyl)-L-cysteine + H+ => CO2 + Pantetheine 4'-phosphate | cytosol | 4.1.1.36 | WP_014769312.1 | -
PTPATi: Pantetheine-phosphate adenylyltransferase | ATP + H+ + Pantetheine 4'-phosphate => Dephospho-CoA + Diphosphate | cytosol | 2.7.7.3 | WP_014769488.1 | -
DPCOAK: Dephospho-CoA kinase | ATP + Dephospho-CoA => ADP + CoA + H+ | cytosol | 2.7.1.24 | WP_014768305.1 | -
PYDAMK: Pyridoxamine kinase | ATP + Pyridoxamine => ADP + H+ + Pyridoxamine 5'-phosphate | cytosol | 2.7.1.35 | WP_014768318.1 | -
PYAM5PO: Pyridoxamine 5'-phosphate oxidase | H2O + O2 + Pyridoxamine 5'-phosphate => Hydrogen peroxide + Ammonium + Pyridoxal 5'-phosphate | cytosol | 1.4.3.5 | WP_014770453.1 | -
TYRL: Tyrosine lyase | S-Adenosyl-L-methionine + NADPH + L-Tyrosine => P-Cresol + 5'-Deoxyadenosine + Dehydroglycine + H+ + L-Methionine + NADP+ | cytosol | 4.1.99.19 | WP_014769710.1 | -
CPPPGO: Coproporphyrinogen oxidase (O2 required) | Coproporphyrinogen III + 2 H+ + O2 => 2 CO2 + 2 H2O + Protoporphyrinogen IX | cytosol | 1.3.3.3 | WP_014768498.1 or (WP_014768627.1 and WP_014769607.1) | -
PPPGO: Protoporphyrinogen oxidase (aerobic) | 1.5 O2 + Protoporphyrinogen IX => 3 H2O + Protoporphyrin | cytosol | 1.3.3.4 | WP_014768871.1 or WP_014769661.1 | -
FCLT: Ferrochelatase | Fe2+ + Protoporphyrin => 2 H+ + Protoheme | cytosol | 4.99.1.1 | WP_014769901.1 | -
G1SAT: Glutamate-1-semialdehyde aminotransferase | L-Glutamate 1-semialdehyde <=> 5-Amino-4-oxopentanoate | cytosol | 5.4.3.8 | WP_014769085.1 | -
PPBNGS: Porphobilinogen synthase | 2 5-Amino-4-oxopentanoate => H+ + 2 H2O + Porphobilinogen | cytosol | 4.2.1.24 | WP_014768624.1 | -
HMBS: Hydroxymethylbilane synthase | H2O + 4 Porphobilinogen => Hydroxymethylbilane + 4 Ammonium | cytosol | 4.3.1.8 | WP_014769550.1 | -
UPP3S: Uroporphyrinogen-III synthase | Hydroxymethylbilane => H2O + Uroporphyrinogen III | cytosol | 4.2.1.75 | WP_014768838.1 | -
UPP3MT: Uroporphyrinogen methyltransferase | 2 S-Adenosyl-L-methionine + Uroporphyrinogen III => 2 S-Adenosyl-L-homocysteine + Dihydrosirohydrochlorin + H+ | cytosol | 2.1.1.107 | WP_014770525.1 | -
SHCHD2: Sirohydrochlorin dehydrogenase (NAD) | Dihydrosirohydrochlorin + NAD+ => H+ + NADH + Sirohydrochlorin | cytosol | 1.3.1.76 | WP_014770525.1 | -
SHCHF: Sirohydrochlorin ferrochelatase | Fe2+ + Sirohydrochlorin => 3 H+ + Siroheme | cytosol | 4.99.1.4 | WP_014770525.1 | -
UPPDC1: Uroporphyrinogen decarboxylase (uroporphyrinogen III) | 4 H+ + Uroporphyrinogen III => 4 CO2 + Coproporphyrinogen III | cytosol | 4.1.1.37 | WP_014768547.1 | -
GLUTRR: Glutamyl-tRNA reductase | L-Glutamyl-tRNA(Glu) + H+ + NADPH => L-Glutamate 1-semialdehyde + NADP+ + TRNA (Glu) | cytosol | 1.2.1.70 | WP_014769554.1 | -
GLUTRS: Glutamyl-tRNA synthetase | ATP + L-Glutamate + TRNA (Glu) => AMP + L-Glutamyl-tRNA(Glu) + Diphosphate | cytosol | 6.1.1.24 | WP_014768919.1 and WP_014770561.1 | -

Genes: WP_014769337.1, WP_014768791.1, WP_014768478.1, WP_014770206.1, WP_014768835.1, WP_014768390.1, WP_014769492.1, WP_014770441.1, WP_014768915.1, WP_014770340.1, WP_014770599.1, WP_014769862.1, WP_014768498.1, WP_014768627.1, WP_014769607.1, WP_014768510.1, WP_014768623.1, WP_014769158.1, WP_014769847.1, WP_014770203.1, WP_014768854.1, WP_014768855.1, WP_014769606.1, WP_014769749.1, WP_014770069.1, WP_014768305.1, WP_014769104.1, WP_014770640.1, WP_014768450.1, WP_014768664.1, WP_014769901.1, WP_014769597.1, WP_014769085.1, WP_014768887.1, WP_014769554.1, WP_014768919.1, WP_014770561.1, WP_014768228.1, WP_014770447.1, WP_014768384.1, WP_014769550.1, WP_014768318.1, WP_014769265.1, WP_014770444.1, WP_014770445.1, WP_014770556.1, WP_014769943.1, WP_014769936.1, WP_014768644.1, WP_014769565.1, WP_014768427.1, WP_014768734.1, WP_014769938.1, WP_041671829.1, WP_014769599.1, WP_014768895.1, WP_014769496.1, WP_014769577.1, WP_014768663.1, WP_014768245.1, WP_014770666.1, WP_014768466.1, WP_014770351.1, WP_014769555.1, WP_014769489.1, WP_014769549.1, WP_014769283.1, WP_014768679.1, WP_014770453.1, WP_014769471.1, WP_014769472.1, WP_014768831.1, WP_014768624.1, WP_014769312.1, WP_014768871.1, WP_014769661.1, WP_014769488.1, WP_014768465.1, WP_014769989.1, WP_014770075.1, WP_014770525.1, WP_014769710.1, WP_014769304.1, WP_014769712.1, WP_014770522.1, WP_014770521.1, WP_014769257.1, WP_014769046.1, WP_014768687.1, WP_014768838.1, WP_014768547.1